iMK735 (YeastsModels): Cysteine Metabolism
Organism: Yarrowia lipolytica CLIB122
9 reactions and 9 genes.

reaction | equation | compartment | EC | gene rule | PMID
sulfate adenylyltransferase | ATP + H + Sulfate → Adenosine 5 phosphosulfate + Diphosphate | cytosol | 2.7.7.4 | YALI0B08184g | -
adenylyl sulfate kinase | Adenosine 5 phosphosulfate + ATP → ADP + H + 3 Phosphoadenylyl sulfate | cytosol | 2.7.1.25 | YALI0E00418g | -
phosphoadenylyl sulfate reductase thioredoxin | 3 Phosphoadenylyl sulfate + Reduced thioredoxin → 2 H + Adenosine 3 5 bisphosphate + Sulfite + Oxidized thioredoxin | cytosol | 1.8.4.8 | YALI0B08140g | -
3 5 bisphosphate nucleotidase | H2O + Adenosine 3 5 bisphosphate → AMP + Phosphate | cytosol | 3.1.3.7 | YALI0F27665g | -
sulfite reductase NADPH2 | 3 H2O + Hydrogen sulfide + 3 NADP+ ⇌ 5 H + 3 Nicotinamide adenine dinucleotide phosphate reduced + Sulfite | cytosol | 1.8.2.2 | (YALI0D11176g) or (YALI0E16368g) | -
sulfate adenylyltransferase ADP | ADP + H + Sulfate ⇌ Adenosine 5 phosphosulfate + Phosphate | cytosol | 2.7.7.5 | YALI0F30349g | -
serine O acetyltransferase irreversible | Acetyl CoA + L Serine → O Acetyl L serine + CoA | cytosol | 2.3.1.30 | - | -
cysteine synthase | O Acetyl L serine + Hydrogen sulfide → Acetate + L Cysteine + H | cytosol | 2.5.1.47, 2.5.1.65 | YALI0E08536g | -
Cysteinyl tRNA synthetase | ATP + L Cysteine + tRNA Cys R → AMP + L Cysteinyl tRNA Cys + Diphosphate | cytosol | 6.1.1.16 | YALI0D15268g | -